Organism: Hyalangium minutum. Proteins placed by automatic annotation (unreviewed entries).

Sub-pathway: S-methyl-5-thio-alpha-D-ribose 1-phosphate from S-methyl-5'-thioadenosine (phosphorylase route)
Step 1 of 1: S-methyl-5'-thioadenosine phosphorylase (EC 2.4.2.28). Genes: mtnP (DB31_7071, A0A085WNA6)
  S-methyl-5'-thioadenosine + phosphate = 5-(methylsulfanyl)-alpha-D-ribose 1-phosphate + adenine [RHEA:11852]

Sub-pathway: L-methionine from S-methyl-5-thio-alpha-D-ribose 1-phosphate
Step 1 of 6: S-methyl-5-thioribose-1-phosphate isomerase (EC 5.3.1.23). Genes: mtnA (DB31_7067, A0A085WNA2)
  5-(methylsulfanyl)-alpha-D-ribose 1-phosphate = 5-(methylsulfanyl)-D-ribulose 1-phosphate [RHEA:19989]
Step 2 of 6: methylthioribulose 1-phosphate dehydratase (EC 4.2.1.109). Genes: mtnB (DB31_2814, A0A085W6A8)
  5-(methylsulfanyl)-D-ribulose 1-phosphate = 5-methylsulfanyl-2,3-dioxopentyl phosphate + H2O [RHEA:15549]
Step 3 of 6: acireductone synthase (EC 3.1.3.77). Genes: mtnC (DB31_2812, A0A085W6A6)
  5-methylsulfanyl-2,3-dioxopentyl phosphate + H2O = 1,2-dihydroxy-5-(methylsulfanyl)pent-1-en-3-one + phosphate [RHEA:21700]
Step 5 of 6: acireductone dioxygenase (Ni(2+)-requiring) (EC 1.13.11.53); acireductone dioxygenase (Fe(2+)-requiring) (EC 1.13.11.54). Genes: mtnD (DB31_2813, A0A085W6A7)
  1,2-dihydroxy-5-(methylsulfanyl)pent-1-en-3-one + O2 = 3-(methylsulfanyl)propanoate + CO + formate + 2 H(+) [RHEA:14161]
  1,2-dihydroxy-5-(methylsulfanyl)pent-1-en-3-one + O2 = 4-methylsulfanyl-2-oxobutanoate + formate + 2 H(+) [RHEA:24504]

Pathway: L-methionine biosynthesis via salvage pathway (amino-acid biosynthesis) in Hyalangium minutum.
